Organism: Pan troglodytes

Ligands in cell-cell communication lists:
- GAL: listed by ConnectomeDB2025; inferred from the human pair; PMID 11481429, 11600206, 24517231, 7524088, 8617199, 9168941, 9722565, 9808667
- GALP: listed by ConnectomeDB2025; inferred from the human pair; PMID 15944009

Receptor: GALR1